Chloroalkane and chloroalkene degradation in unclassified Ruminococcaceae (metagenomic species pangenome msp_0922)
Subsystem of Gut microbiome atlas model msp_0922, a genome-scale metabolic model of unclassified Ruminococcaceae (metagenomic species pangenome msp_0922). It holds 5 reactions.
The model file names no subsystems; reactions are grouped by the subsystem or pathway that their identifiers have in BiGG, VMH, KEGG or MetaCyc, so a group may be only a fragment of its pathway.

reaction | equation | compartment | EC | gene rule | PMID
rxn03596: 1,2-Dichloroethane halidohydrolase | H2O + Dutch liquid ⇌ H+ + Cl- + 2-Chloroethanol | cytosol | 3.8.1.5 | - | -
rxn03668: trans-1,3-Dichloropropene chlorohydrolase | H2O + trans-1,3-Dichloropropene ⇌ H+ + Cl- + trans-3-Chloro-2-propene-1-ol | cytosol | 3.8.1.5 | - | -
rxn03669: cis-1,3-Dichloropropene chlorohydrolase | H2O + cis-1,3-Dichloropropene ⇌ H+ + Cl- + cis-3-Chloro-2-propene-1-ol | cytosol | 3.8.1.5 | - | -
rxn14089: cis-3-Chloro-2-propene-1-ol:NAD+ oxidoreductase | NAD + cis-3-Chloro-2-propene-1-ol ⇌ NADH + H+ + cis-3-Chloroallyl aldehyde | cytosol | 1.1.1.1 | - | -
rxn14054: trans-3-Chloro-2-propene-1-ol:NAD+ oxidoreductase | NAD + trans-3-Chloro-2-propene-1-ol ⇌ NADH + H+ + 3-Chloroallyl aldehyde | cytosol | 1.1.1.1 | - | -